Organism: Nitrosomonas eutropha C91. Proteins placed by automatic annotation (unreviewed entries).

Sub-pathway: spermidine from putrescine
Step 1 of 1: spermidine synthase (EC 2.5.1.16). Genes: speE (Neut_2464, Q0ADB0)
  S-adenosyl 3-(methylsulfanyl)propylamine + putrescine = S-methyl-5'-thioadenosine + spermidine + H(+) [RHEA:12721]

Pathway: spermidine biosynthesis (amine and polyamine biosynthesis) in Nitrosomonas eutropha C91.
